O-Antigen nucleotide sugar biosynthesis - Hydrogenobacter thermophilus
KEGG pathway hte00541
Organism: Hydrogenobacter thermophilus (Prokaryotes > Bacteria > Aquificota > Hydrogenobacter)
Projected from a reference pathway through KEGG orthologs, so not all of it need apply to this organism.
Class: Metabolism > Glycan biosynthesis and metabolism

[CMP-Pse5Ac7Ac biosynthesis, UDP-GlcNAc => CMP-Pse5Ac7Ac (module M01007, partly present)]
1) UDP-N-acetyl-alpha-D-glucosamine => UDP-2-acetamido-2,6-dideoxy-beta-L-arabino-hexos-4-ulose. UDP-N-acetyl-alpha-D-glucosamine <=> UDP-2-acetamido-2,6-dideoxy-beta-L-arabino-hexos-4-ulose + H2O (R09697, EC 4.2.1.115). Catalysed by UDP-N-acetylglucosamine 4,6-dehydratase: Hydth_1527.
2) UDP-2-acetamido-2,6-dideoxy-beta-L-arabino-hexos-4-ulose => UDP-4-amino-4,6-dideoxy-N-acetyl-beta-L-altrosamine. Reaction R09825. No gene is listed for this step.
3) UDP-4-amino-4,6-dideoxy-N-acetyl-beta-L-altrosamine => UDP-2,4-bis(acetamido)-2,4,6-trideoxy-beta-L-altropyranose. UDP-4-amino-4,6-dideoxy-N-acetyl-beta-L-altrosamine + Acetyl-CoA <=> UDP-2,4-bis(acetamido)-2,4,6-trideoxy-beta-L-altropyranose + CoA (R09842, EC 2.3.1.202). Catalysed by UDP-4-amino-4,6-dideoxy-N-acetyl-beta-L-altrosamine N-acetyltransferase: Hydth_1525.
4) UDP-2,4-bis(acetamido)-2,4,6-trideoxy-beta-L-altropyranose => 2,4-Bis(acetamido)-2,4,6-trideoxy-beta-L-altropyranose. UDP-2,4-bis(acetamido)-2,4,6-trideoxy-beta-L-altropyranose + H2O <=> 2,4-Bis(acetamido)-2,4,6-trideoxy-beta-L-altropyranose + UDP (R09834, EC 3.6.1.57). Catalysed by UDP-2,4-diacetamido-2,4,6-trideoxy-beta-L-altropyranose hydrolase: Hydth_1339.
5) 2,4-Bis(acetamido)-2,4,6-trideoxy-beta-L-altropyranose => Pseudaminic acid. 2,4-Bis(acetamido)-2,4,6-trideoxy-beta-L-altropyranose + Phosphoenolpyruvate + H2O <=> Pseudaminic acid + Orthophosphate (R09841, EC 2.5.1.97). Catalysed by pseudaminic acid synthase: Hydth_1526.
6) Pseudaminic acid => CMP-pseudaminic acid. Reaction R09843. No gene is listed for this step.

[UDP-GalNAcA biosynthesis, UDP-GlcNAc => UDP-GalNAcA (module M01036, partly present)]
1) UDP-N-acetyl-alpha-D-glucosamine => UDP-N-acetyl-2-amino-2-deoxy-D-glucuronate. UDP-N-acetyl-alpha-D-glucosamine + 2 NAD+ + H2O <=> UDP-N-acetyl-2-amino-2-deoxy-D-glucuronate + 2 NADH + 2 H+ (R00421, EC 1.1.1.136). Catalysed by UDP-N-acetyl-D-glucosamine/UDP-N-acetyl-D-galactosamine dehydrogenase: Hydth_1287.
2) UDP-N-acetyl-2-amino-2-deoxy-D-glucuronate <=> UDP-N-acetyl-D-galactosaminuronic acid. Reaction R08706. No gene is listed for this step.
3) From the substrate of step 1: UDP-N-acetyl-alpha-D-glucosamine => UDP-N-acetyl-D-galactosamine. Reaction R00418. No gene is listed for this step.
4) UDP-N-acetyl-D-galactosamine => UDP-N-acetyl-D-galactosaminuronic acid. UDP-N-acetyl-D-galactosamine + 2 NAD+ + H2O <=> UDP-N-acetyl-D-galactosaminuronic acid + 2 NADH + 2 H+ (R06894, EC 1.1.1.-). Catalysed by UDP-N-acetyl-D-glucosamine/UDP-N-acetyl-D-galactosamine dehydrogenase: Hydth_1287.

[Further reactions]
UDP-glucose => UDP-glucuronate. UDP-glucose + H2O + 2 NAD+ <=> UDP-glucuronate + 2 NADH + 2 H+ (R00286, EC 1.1.1.22). Catalysed by UDPglucose 6-dehydrogenase: Hydth_0364.
dTDP-glucose => dTDP-4-oxo-6-deoxy-D-glucose. dTDP-glucose <=> dTDP-4-oxo-6-deoxy-D-glucose + H2O (R06513, EC 4.2.1.46). Catalysed by dTDP-glucose 4,6-dehydratase: Hydth_0258.
GDP-4-dehydro-6-deoxy-D-mannose => GDP-4-amino-4,6-dideoxy-alpha-D-mannose. GDP-4-amino-4,6-dideoxy-alpha-D-mannose + 2-Oxoglutarate <=> GDP-4-dehydro-6-deoxy-D-mannose + L-Glutamate (R10460, EC 2.6.1.102). Catalysed by perosamine synthetase: Hydth_1889.
UDP-N-acetyl-alpha-D-glucosamine <=> UDP-N-acetyl-D-mannosamine (R00420, EC 5.1.3.14). Catalysed by UDP-N-acetylglucosamine 2-epimerase (non-hydrolysing): Hydth_0263.
D-Mannose 1-phosphate <=> GDP-mannose. GTP + D-Mannose 1-phosphate <=> Diphosphate + GDP-mannose (R00885, EC 2.7.7.13). Catalysed by mannose-1-phosphate guanylyltransferase / mannose-6-phosphate isomerase: Hydth_0702.
D-Glucose 1-phosphate <=> UDP-glucose. UTP + D-Glucose 1-phosphate <=> Diphosphate + UDP-glucose (R00289, EC 2.7.7.9). Catalysed by UTP--glucose-1-phosphate uridylyltransferase: Hydth_0599.
N-Acetyl-alpha-D-glucosamine 1-phosphate => UDP-N-acetyl-alpha-D-glucosamine. UTP + N-Acetyl-alpha-D-glucosamine 1-phosphate <=> Diphosphate + UDP-N-acetyl-alpha-D-glucosamine (R00416, EC 2.7.7.23). Catalysed by bifunctional UDP-N-acetylglucosamine pyrophosphorylase / glucosamine-1-phosphate N-acetyltransferase: Hydth_1893.

[Other genes on the map]
Hydth_1559: UDP-glucose 4-epimerase [K01784; EC 5.1.3.2]
Hydth_1348: NAD-dependent epimerase/dehydratase [K08679; EC 5.1.3.6]

[Modules complete in this genome]
CMP-KDO biosynthesis, ribulose-5P => CMP-KDO (M00063)
